Organism: Paenibacillus protaetiae. Proteins placed by automatic annotation (unreviewed entries).

Sub-pathway: L-valine from pyruvate
Step 1 of 4: acetolactate synthase (EC 2.2.1.6). Genes: ilvN (ET464_10035, A0A4P6EUR4), ilvB (ET464_10040, A0A4P6EVV1)
  2 pyruvate + H(+) = (2S)-2-acetolactate + CO2 [RHEA:25249]
Step 2 of 4: ketol-acid reductoisomerase (NADP(+)) (EC 1.1.1.86); ketol-acid reductoisomerase [NAD(P)(+)] (EC 1.1.1.383). Genes: ilvC (ET464_10030, A0A4P6EWU9)
  (2R)-2,3-dihydroxy-3-methylbutanoate + NADP(+) = (2S)-2-acetolactate + NADPH + H(+) [RHEA:22068]
  (2R,3R)-2,3-dihydroxy-3-methylpentanoate + NADP(+) = (S)-2-ethyl-2-hydroxy-3-oxobutanoate + NADPH + H(+) [RHEA:13493]
Step 3 of 4: dihydroxy-acid dehydratase (EC 4.2.1.9). Genes: ilvD (ET464_01255, A0A4P6ET57)
  (2R)-2,3-dihydroxy-3-methylbutanoate = 3-methyl-2-oxobutanoate + H2O [RHEA:24809]
  (2R,3R)-2,3-dihydroxy-3-methylpentanoate = (S)-3-methyl-2-oxopentanoate + H2O [RHEA:27694]
Step 4 of 4: branched-chain-amino-acid transaminase (EC 2.6.1.42). Genes: ET464_15800 (A0A4P6EXU0)
  L-valine + 2-oxoglutarate = 3-methyl-2-oxobutanoate + L-glutamate [RHEA:24813]
  L-leucine + 2-oxoglutarate = 4-methyl-2-oxopentanoate + L-glutamate [RHEA:18321]
  L-isoleucine + 2-oxoglutarate = (S)-3-methyl-2-oxopentanoate + L-glutamate [RHEA:24801]

Pathway: L-valine biosynthesis (amino-acid biosynthesis) in Paenibacillus protaetiae.
